Protein pupylation in Corynebacterium callunae DSM 20147

Class: Protein modification. Proteins placed by automatic annotation (unreviewed entries).

Other members. Genes: pafA (H924_06855, M1UF81)
